(R)-pantothenate biosynthesis in Puccinia striiformis

Class: Cofactor biosynthesis. Proteins placed by automatic annotation (unreviewed entries).

Sub-pathway: (R)-pantoate from 3-methyl-2-oxobutanoate
Step 1 of 2: 3-methyl-2-oxobutanoate hydroxymethyltransferase (EC 2.1.2.11). Genes: PSHT_14784 (A0A2S4UII9), PSHT_14216 (A0A2S4ULB5), PSTT_00375 (A0A2S4W7H2)
  (6R)-5,10-methylene-5,6,7,8-tetrahydrofolate + 3-methyl-2-oxobutanoate + H2O = 2-dehydropantoate + (6S)-5,6,7,8-tetrahydrofolate [RHEA:11824]

Sub-pathway: (R)-pantothenate from (R)-pantoate and beta-alanine
Step 1 of 1: pantoate--beta-alanine ligase (AMP-forming) (EC 6.3.2.1). Genes: PSTT_15720 (A0A2S4UG96), PSTT_10987 (A0A2S4V276), PSHT_10037 (A0A2S4VCI7), PSTT_01530 (A0A2S4W3H1), PSHT_04641 (A0A2S4WCI2)
  (R)-pantoate + beta-alanine + ATP = (R)-pantothenate + AMP + diphosphate + H(+) [RHEA:10912]
